Glutamate metabolism in Gayadomonas joobiniege G7
Subsystem of EMBL GEMs Gayadomonas joobiniege G7, a genome-scale metabolic model of Gayadomonas joobiniege G7. It holds 5 reactions and 6 genes.
The model file names no subsystems; reactions are grouped by the subsystem or pathway that their identifiers have in BiGG, VMH, KEGG or MetaCyc, so a group may be only a fragment of its pathway.

- ATP + L-Glutamate + Ammonium -> ADP + L-Glutamine + H+ + Phosphate in the cytosol. Glutamine synthetase (EC 6.3.1.2), encoded by WP_017443896.1.
- L-Glutamine + H2O -> L-Glutamate + Ammonium in the cytosol. Glutaminase (EC 6.3.5.5), encoded by WP_017445030.1.
- L-Glutamate + H+ -> 4-Aminobutanoate + CO2 in the cytosol. Glutamate Decarboxylase (EC 4.1.1.15), encoded by WP_017444521.1.
- L-Glutamate + H2O + NAD+ -> 2-Oxoglutarate + H+ + NADH + Ammonium in the cytosol. Glutamate dehydrogenase  NAD (EC 1.4.1.4), encoded by WP_017445708.1.
- 2-Oxoglutarate + L-Glutamine + H+ + NADPH -> 2 L-Glutamate + NADP+ in the cytosol. Glutamate synthase (NADPH) (EC 1.4.1.13), encoded by WP_017446412.1 and WP_017446413.1.